One subsystem of EMBL GEMs Brevibacillus massiliensis, a genome-scale metabolic model of Brevibacillus massiliensis: 3 reactions and 2 genes.
The model file names no subsystems; reactions are grouped by the subsystem or pathway that their identifiers have in BiGG, VMH, KEGG or MetaCyc, so a group may be only a fragment of its pathway.

1. L-2,3,4,5-tetrahydrodipicolinate N2-acetyltransferase, EC 2.3.1.89
   Acetyl-CoA + H2O + 2,3,4,5-Tetrahydrodipicolinate → CoA + N-Acetyl-L-2-amino-6-oxopimelate  (cytosol)
   Genes: WP_019123265.1

2. E N-acetyl-L,L-diaminopimelate aminotransferase, EC 2.6.1.-
   L-Glutamate + N-Acetyl-L-2-amino-6-oxopimelate ⇌ 2-Oxoglutarate + N6-Acetyl-LL-2,6-diaminoheptanedioate  (cytosol)
   Genes: WP_035286758.1

3. N-acetyl-L,L-diaminopimelate deacetylase, EC 3.5.1.47
   H2O + N6-Acetyl-LL-2,6-diaminoheptanedioate ⇌ LL-2,6-Diaminoheptanedioate + Acetate  (cytosol)

Subsystem: Lysine biosynthesis